Pathway: Glycerolipid metabolism - Halorhabdus tiamatea
KEGG pathway hti00561
Organism: Halorhabdus tiamatea (Prokaryotes > Archaea > Methanobacteriota > Halorhabdus)
Genes are placed on KEGG's reference pathway by orthology. The organism may not use every step.
Only part of this genome's gene assignments is listed here.
Class: Metabolism > Lipid metabolism

Reactions:
UDP-glucose => UDP-6-sulfoquinovose. UDP-glucose + Sulfite <=> UDP-6-sulfoquinovose + H2O (R05775, EC 3.13.1.1). Catalysed by UDP-sulfoquinovose synthase: HTIA_0966.
Glycerol => sn-Glycerol 3-phosphate. ATP + Glycerol <=> ADP + sn-Glycerol 3-phosphate (R00847, EC 2.7.1.30). Catalysed by glycerol kinase: HTIA_1567.
D-Glycerate => 2-Phospho-D-glycerate. D-Glycerate + ATP <=> 2-Phospho-D-glycerate + ADP (R08572, EC 2.7.1.165). Catalysed by glycerate 2-kinase: HTIA_2237.
